Vesicle trafficking > ER export trafficking > protein cargo receptor activities > membrane protein cargo receptor (CNIH)
Trochodendron aralioides, MapMan bin assignment (PLAZA 5.0)

Identifier: 22.1.2.2
Parent bin: Vesicle trafficking > ER export trafficking > protein cargo receptor activities

Genes assigned to this bin (5):
TAR104G0002, TAR369G0875, TAR374G0060, TAR375G0731, TAR633G0901
